Organism: Spirodela polyrhiza
Source: MapMan bin assignment (PLAZA 5.0)

Genes assigned to this bin (2):
- Spipo24G0000800
- Spipo31G0011400

MapMan bin: External stimuli response > symbiont > symbiosis signalling pathway > LysM receptor kinase (NFR1/LYK3)
Identifier: 26.10.1.1
Parent bin: External stimuli response > symbiont > symbiosis signalling pathway
